S-adenosylmethioninamine biosynthesis in Rheinheimera mesophila

Class: Amine and polyamine biosynthesis. Proteins placed by automatic annotation (unreviewed entries).

Sub-pathway: S-adenosylmethioninamine from S-adenosyl-L-methionine
Step 1 of 1: adenosylmethionine decarboxylase (EC 4.1.1.50). Genes: speD (EIK76_09145, A0A3P3QIR1)
  S-adenosyl-L-methionine + H(+) = S-adenosyl 3-(methylsulfanyl)propylamine + CO2 [RHEA:15981]
